Path2Models BMID000000140329: Xylene degradation
Organism: Listeria welshimeri serovar 6b (strain ATCC 35897 / DSM 20650 / SLCC5334)
5 reactions and 4 genes.
The model assigns no subsystems; reactions are grouped by the KEGG pathway of their KEGG reaction, so a group may be only a fragment of its pathway. Arrows are two-way because the pipeline did not curate directions.

1. acetaldehyde:NAD+ oxidoreductase (CoA-acetylating), EC 1.2.1.10
   H(+) + NADH(2-) + acetyl-CoA(4-) <=> CoA + acetaldehyde + NAD(+)  (intracellular)
   Genes: lwe1650 or MetaCyc_GI5X_1158_MONOMER

2. propanal:NAD+ oxidoreductase (CoA-acylating), EC 1.2.1.10, 1.2.1.27
   H(+) + NADH(2-) + propionyl-CoA(4-) <=> CoA + NAD(+) + propanal  (intracellular)
   Genes: lwe1123

3. R05298, EC 4.1.3.-, 4.1.3.39
   pyruvate + propanal <=> 4-hydroxy-2-oxohexanoate  (intracellular)

4. R05297, EC 4.2.1.132, 4.2.1.80
   2-Hydroxy-cis-hex-2,4-dienoate + H2O <=> 4-hydroxy-2-oxohexanoate  (intracellular)

5. 2-Hydroxy-5-methyl-cis,cis-muconate 2-Oxo-5-methyl-cis-muconate isomerase, EC 5.3.2.-
   2-Hydroxy-5-methyl-cis,cis-muconate <=> 5-methyl-2-oxo-3-hexene-1,6-dioate  (intracellular)
   Genes: lwe2514